Organism: Nelumbo nucifera

Inferred computationally, by protein orthology, from the curated rice pathway; names of forms and residue numbers follow that pathway's proteins.

Steps, following the curated links (steps without a link are placed after those that make their inputs):

Reaction 1: Conversion of L-Phe into phenylpyruvate utilizing 2-oxo-glutarate
L-Phe + 2OG => L-Glu + phenylpyruvate
Compartment: cytosol
Where:
  L-Phe = L-phenylalanine zwitterion
  2OG = 2-oxoglutarate(2-)
  L-Glu = L-glutamate(1-)
  phenylpyruvate = keto-phenylpyruvic acid

Reaction 2: Conversion of cytosolic phenylpyruvate into phenylacetaldehyde
phenylpyruvate => CO2 + Phenylacetaldehyde
Compartment: cytosol
Catalyst: NNU_12640-RA, phenylpyruvate decarboxylase activity (EC 4.1.1.43)
Follows, from another pathway: aromatic amino acid transferase
Next: step 3

Reaction 3: Conversion of cytosolic phenylacetaldehyde into phenylethanol
Phenylacetaldehyde + NADH => NAD+ + 2-phenylethanol
Compartment: cytosol
Catalyst: Homologues of ADH, alcohol dehydrogenase (NAD+) activity (EC 1.1.1.1)
Where:
  Homologues of ADH = any of NNU_14241-RA, NNU_14237-RA, NNU_01729-RA, NNU_16725-RA, NNU_07994-RA, NNU_14240-RA, NNU_01730-RA

Members (8): NNU_01729-RA, NNU_01730-RA, NNU_07994-RA, NNU_12640-RA, NNU_14237-RA, NNU_14240-RA, NNU_14241-RA, NNU_16725-RA

Name of the pathway: Phenylalanine degradation III
Plant Reactome R-NNU-1119267; GO: L-phenylalanine catabolic process (GO:0006559)

Parent pathway: Amino acid catabolism